L-histidine biosynthesis in Sphingobium subterraneum

Class: Amino-acid biosynthesis. Proteins placed by automatic annotation (unreviewed entries).

Sub-pathway: L-histidine from 5-phospho-alpha-D-ribose 1-diphosphate
Step 1 of 9: ATP phosphoribosyltransferase (EC 2.4.2.17). Genes: hisG (FHS92_002209, A0A841J181)
  1-(5-phospho-beta-D-ribosyl)-ATP + diphosphate = 5-phospho-alpha-D-ribose 1-diphosphate + ATP [RHEA:18473]
Step 2 of 9: phosphoribosyl-ATP diphosphatase (EC 3.6.1.31). Genes: hisE (FHS92_001622, A0A841IZ02)
  1-(5-phospho-beta-D-ribosyl)-ATP + H2O = 1-(5-phospho-beta-D-ribosyl)-5'-AMP + diphosphate + H(+) [RHEA:22828]
Step 3 of 9: phosphoribosyl-AMP cyclohydrolase (EC 3.5.4.19); phosphoribosyl-ATP diphosphatase (EC 3.6.1.31). Genes: hisI (FHS92_001368, A0A841IXG4)
  1-(5-phospho-beta-D-ribosyl)-5'-AMP + H2O = 1-(5-phospho-beta-D-ribosyl)-5-[(5-phospho-beta-D-ribosylamino)methylideneamino]imidazole-4-carboxamide [RHEA:20049]
  1-(5-phospho-beta-D-ribosyl)-ATP + H2O = 1-(5-phospho-beta-D-ribosyl)-5'-AMP + diphosphate + H(+) [RHEA:22828]
Step 4 of 9: 1-(5-phosphoribosyl)-5-[(5-phosphoribosylamino)methylideneamino]imidazole-4-carboxamide isomerase (EC 5.3.1.16). Genes: hisA (FHS92_001620, A0A841J6R2)
  1-(5-phospho-beta-D-ribosyl)-5-[(5-phospho-beta-D-ribosylamino)methylideneamino]imidazole-4-carboxamide = 5-[(5-phospho-1-deoxy-D-ribulos-1-ylimino)methylamino]-1-(5-phospho-beta-D-ribosyl)imidazole-4-carboxamide [RHEA:15469]
Step 5 of 9: imidazole glycerol-phosphate synthase (EC 4.3.2.10). Genes: hisF (FHS92_001621, A0A841J0L9)
  5-[(5-phospho-1-deoxy-D-ribulos-1-ylimino)methylamino]-1-(5-phospho-beta-D-ribosyl)imidazole-4-carboxamide + L-glutamine = D-erythro-1-(imidazol-4-yl)glycerol 3-phosphate + 5-amino-1-(5-phospho-beta-D-ribosyl)imidazole-4-carboxamide + L-glutamate + H(+) [RHEA:24793]
Step 5 of 9: imidazole glycerol-phosphate synthase (EC 4.3.2.10); glutaminase (EC 3.5.1.2). Genes: hisH (FHS92_001619, A0A841IZX3)
  5-[(5-phospho-1-deoxy-D-ribulos-1-ylimino)methylamino]-1-(5-phospho-beta-D-ribosyl)imidazole-4-carboxamide + L-glutamine = D-erythro-1-(imidazol-4-yl)glycerol 3-phosphate + 5-amino-1-(5-phospho-beta-D-ribosyl)imidazole-4-carboxamide + L-glutamate + H(+) [RHEA:24793]
  L-glutamine + H2O = L-glutamate + NH4(+) [RHEA:15889]
Step 6 of 9: imidazoleglycerol-phosphate dehydratase (EC 4.2.1.19). Genes: hisB (FHS92_001618, A0A841IY62)
  D-erythro-1-(imidazol-4-yl)glycerol 3-phosphate = 3-(imidazol-4-yl)-2-oxopropyl phosphate + H2O [RHEA:11040]
Step 7 of 9: histidinol-phosphate transaminase (EC 2.6.1.9). Genes: hisC (FHS92_001979, A0A841J0U2)
  L-histidinol phosphate + 2-oxoglutarate = 3-(imidazol-4-yl)-2-oxopropyl phosphate + L-glutamate [RHEA:23744]
Step 9 of 9: histidinol dehydrogenase (EC 1.1.1.23). Genes: hisD (FHS92_002208, A0A841J0L3)
  L-histidinol + 2 NAD(+) + H2O = L-histidine + 2 NADH + 3 H(+) [RHEA:20641]
